# Salmonella infection - Pelecanus crispus (Dalmatian pelican)
KEGG pathway pcri05132
Organism: Pelecanus crispus (Dalmatian pelican) (Eukaryotes > Animals > Birds > other Neoaves)
Genes are placed on KEGG's reference pathway by orthology. The organism may not use every step.
Class: Human Diseases > Infectious disease: bacterial

Salmonella infection usually presents as a self-limiting gastroenteritis or the more severe typhoid fever and bacteremia. The common disease-causing Salmonella species in human is a single species, Salmonella enterica, which has numerous serovars. Following intestinal colonization Salmonella inject effector proteins into the host cells using a type III secretion system (T3SS), T3SS1. Then a small group of effector proteins induce rearrangement of the actin cytoskeleton resulting in membrane ruffles and rapid internalization of the bacteria.The T3SS2 is responsible for translocating effector proteins that direct Salmonella-containing vacuole (SCV) maturation. The majority of the bacteria are known to survive and replicate in SCV.

## Interactions and regulation (reference wiring, genes placed by orthology)
- Key: -> activation, -| inhibition, => induced expression, =| repressed expression, --- binding, -+- dissociation, ..> indirect effect, -/- lost interaction, ... state change.
- RAB5A/RAB5C --- PIK3C3
- RAB7A/RAB7B --- RILP
- RILP --- the complex of DYNC1H1 group (DYNC1H1, DYNC1I1, DYNC1I2, DYNC1LI1, DYNC1LI2, DYNC2LI1, DYNLL2, DYNLRB1, DYNLRB2, DYNLT1, DYNLT3, 104026943 [DYNLL]) + DCTN3 group (DCTN3, DCTN4, DCTN5, DCTN6, ACTR1A, ACTR10)
- the complex of DYNC1H1 group + DCTN3 group --- the complex of 104023922 [TUBA] group (104023922 [TUBA], 104026314 [TUBA], 104035843 [TUBA], 104035844 [TUBA], 104036022 [TUBA]) + TUBB group (TUBB, TUBB6, TUBB1, TUBB4B, 104024331 [TUBB])
- RAB7A/RAB7B --- FYCO1
- FYCO1 --- KIF5B group (KIF5B, KIF5C, KLC4, KLC1)
- KIF5B group --- the complex of 104023922 [TUBA] group + TUBB group
- ARL8A/ARL8B --- PLEKHM2
- PLEKHM2 -> KIF5B group
- PLEKHM2 -| RAB9A/RAB9B
- RAB9A/RAB9B -> M6PR (indirect effect)
- RAB9A/RAB9B --- GCC2
- PFN4/PFN2/PFN3 -> ACTG1/ACTB/104026703 [ACTB_G1] (indirect effect)
- RALA -> EXOC5
- CDC42 -> NOD1; PAK1/PAK3 (indirect effect)
- PAK1/PAK3 -> MYO6; RAF1 (phosphorylation)
- MYO6 -> PIK3CB group (PIK3CB, PIK3CA, PIK3CD, PIK3CG, PIK3C2A) (indirect effect)
- PIK3CB group is linked to CYTH4/CYTH3 via Phosphatidylinositol-3,4,5-trisphosphate
- PIK3CB group is linked to SNX9/SNX18/SNX33 via 1-Phosphatidyl-1D-myo-inositol 3,4-bisphosphate
- SNX9/SNX18/SNX33 -> WASL (indirect effect)
- CYTH4/CYTH3 -> ARF6
- ARF6 -> ARF1
- ARF1 -> the complex of WASF3 + ABI1 + NCKAP1 + CYFIP2/104034158 [CYFIP]
- the complex of WASF3 + ABI1 + NCKAP1 + CYFIP2/104034158 [CYFIP] -> ACTR2 group (ACTR2, ACTR3B, ACTR3, ARPC5, ARPC5L, ARPC4, ARPC3, ARPC1A, ARPC1B, ARPC2)
- ACTR2 group -> ACTG1/ACTB/104026703 [ACTB_G1]
- RAF1 -> MAP2K1/MAP2K2 (phosphorylation)
- MAP2K1/MAP2K2 -> MAPK1 (phosphorylation)
- MAPK1 -> JUN
- JUN => IL1B; 104033405 [IL8]/104033411 [IL8]/104033428 [IL8]
- NOD1 -> RIPK2/104028352 [RIPK2]
- RIPK2/104028352 [RIPK2] -> NFKB1 (indirect effect)
- NFKB1 => IL1B; 104033405 [IL8]/104033411 [IL8]/104033428 [IL8]
- RHOG -> ELMO2
- RHOA -> ROCK2
- RHOA -> NOD1 (indirect effect)
- ROCK2 -> FHOD1; MYL2 group (MYL2, MYL9, MYL10, 104026412 [MYL12]) (phosphorylation)
- RAC1 -> NOD1; PAK1/PAK3 (indirect effect)
- RAC1 -> the complex of WASF3 + ABI1 + NCKAP1 + CYFIP2/104034158 [CYFIP]
- HSP90AA1/HSP90AB1/HSP90B1 -> RIPK2/104028352 [RIPK2]
- CSE1L -> KPNA1/KPNA4/KPNA3
- KPNA1/KPNA4/KPNA3 -> NFKB1
- the complex of LY96 + TLR4 -> the complex of MYD88 + TIRAP
- the complex of MYD88 + TIRAP -> IRAK4
- IRAK4 -> TRAF6
- TRAF6 -> TAB1/TAB2/TAB3
- TAB1/TAB2/TAB3 -> the complex of IKBKB + CHUK; MAP2K3/MAP2K6; MAP2K4 (phosphorylation)
- the complex of IKBKB + CHUK phosphorylates NFKBIA
- NFKBIA -+- NFKB1
- MAP2K4 -> MAPK9 group (MAPK9, MAPK8, MAPK10, 104034464 [JNK]) (phosphorylation)
- MAPK9 group -> JUN (phosphorylation)
- MAP2K3/MAP2K6 -> MAPK1; MAPK11 group (MAPK11, MAPK12, MAPK13, MAPK14) (phosphorylation)
- MAPK11 group -> JUN
- the complex of 104035250 [TLR2] + 104027571 [TLR6] -> the complex of MYD88 + TIRAP
- the complex of MYD88 + TIRAP -> IRAK4
- the complex of SKP1 + FBXO22 -> NFKBIA (ubiquitination)
- TLR5 -> MYD88
- MYD88 -> IRAK4
- HRAS -> RAF1
- CTNNB1 -> TCF7L2/LEF1
- TNFRSF1A -> the complex of TRADD + TRAF2 + RIPK1 + BIRC2
- the complex of TRADD + TRAF2 + RIPK1 + BIRC2 -> TAB1/TAB2/TAB3; FADD
- FADD -> 104032112 [CASP8]
- 104032112 [CASP8] -> CASP3; CASP7/104029010 [CASP7]
- GAPDH -> the complex of TRADD + TRAF2 + RIPK1 + BIRC2
- RHOH -> AKT1/AKT3 (indirect effect)
- AKT1/AKT3 -| CASP3 (indirect effect)
- TRAF6 -> BAK1 (indirect effect)
- BAK1 -> CYCS/104024316 [CYC] (indirect effect)
- TNFSF10 -> 104033452 [TNFRSF10A_B]
- 104033452 [TNFRSF10A_B] -> FADD
- NAIP -> NLRC4
- NLRC4 -> 104024129 [CASP1]
- 104024129 [CASP1] -> 104024129 [CASP1] (indirect effect)
- 104024129 [CASP1] -> IL18; IL1B
- AKT1/AKT3 -| 104024129 [CASP1] (indirect effect)
- NLRP6 -> 104024129 [CASP1]
- RAC1 -> 104024129 [CASP1] (indirect effect)
- 104024129 [CASP1] -> 104024129 [CASP1] (indirect effect)

## Genes
- PODXL (104032508): podocalyxin [K06817]
- PTPRC (104038586): receptor-type tyrosine-protein phosphatase C [K06478; EC 3.1.3.48]
- RAB5A (104032836): ras-related protein Rab-5A isoform X1 [K07887]
- RAB5C (104026117): ras-related protein Rab-5C isoform X1 [K07889]
- PIK3C3 (104024398): phosphatidylinositol 3-kinase catalytic subunit type 3 [K00914; EC 2.7.1.137]
- RAB7A (104025955): ras-related protein Rab-7a isoform X1 [K07897; EC 3.6.5.2]
- RAB7B (104033713): ras-related protein Rab-7b [K07898]
- VPS11 (104036289): vacuolar protein sorting-associated protein 11 homolog [K20179]
- VPS18 (104029416): vacuolar protein sorting-associated protein 18 homolog [K20181]
- VPS33A (104030651): vacuolar protein sorting-associated protein 33A [K20182]
- VPS39 (104032130): LOW QUALITY PROTEIN: vam6/Vps39-like protein [K20183]
- VPS41 (104026967): vacuolar protein sorting-associated protein 41 homolog [K20184]
- RILP (104025665): rab-interacting lysosomal protein-like [K13883]
- DYNC1H1 (104034416): LOW QUALITY PROTEIN: cytoplasmic dynein 1 heavy chain 1-like [K10413]
- DYNC1I1 (104027077): cytoplasmic dynein 1 intermediate chain 1 [K10415]
- DYNC1I2 (104033612): cytoplasmic dynein 1 intermediate chain 2 isoform X1 [K10415]
- DYNC1LI1 (104025915): cytoplasmic dynein 1 light intermediate chain 1-like [K10416]
- DYNC1LI2 (104030592): cytoplasmic dynein 1 light intermediate chain 2 [K10416]
- DYNC2LI1 (104038546): LOW QUALITY PROTEIN: cytoplasmic dynein 2 light intermediate chain 1 [K10417]
- 104026943: dynein light chain 1, cytoplasmic-like [K10418]
- DYNLL2 (104034199): dynein light chain 2, cytoplasmic [K10418]
- DYNLRB1 (104026243): dynein light chain roadblock-type 1 [K10419]
- DYNLRB2 (104028612): dynein light chain roadblock-type 2 [K10419]
- DYNLT1 (104025995): dynein light chain Tctex-type 1 [K10420]
- DYNLT3 (104026293): dynein light chain Tctex-type 3 [K10420]
- DCTN3 (104024652): dynactin subunit 3 [K10425]
- DCTN4 (104039140): dynactin subunit 4 isoform X1 [K10426]
- DCTN5 (104027539): dynactin subunit 5 isoform X1 [K10427]
- DCTN6 (104033970): dynactin subunit 6 [K10428]
- ACTR1A (104038324): alpha-centractin [K16575]
- ACTR10 (104028895): actin-related protein 10 [K16576]
- 104023922: tubulin alpha-4 chain [K07374]
- 104026314: tubulin alpha-3 chain isoform X1 [K07374]
- 104035843: LOW QUALITY PROTEIN: tubulin alpha-3 chain-like [K07374]
- 104035844: tubulin alpha-3 chain [K07374]
- 104036022: tubulin alpha-8 chain [K07374]
- 104024331: tubulin beta chain [K07375]
- TUBB (104025031): tubulin beta chain-like [K07375]
- TUBB6 (104025801): tubulin beta-6 chain isoform X1 [K07375]
- TUBB1 (104026339): tubulin beta-6 chain isoform X1 [K07375]
- TUBB4B (104038844): tubulin beta-4B chain [K07375]
- FYCO1 (104034628): FYVE and coiled-coil domain-containing protein 1 [K21954]
- ARL8A (104036593): ADP-ribosylation factor-like protein 8A [K07955]
- ARL8B (104038217): ADP-ribosylation factor-like protein 8B [K07955]
- PLEKHM2 (104028039): pleckstrin homology domain-containing family M member 2 [K15348]
- KIF5B (104028324): kinesin-1 heavy chain [K10396; EC 5.6.1.3]
- KIF5C (104039138): kinesin heavy chain isoform 5C [K10396; EC 5.6.1.3]
- KLC4 (104027831): kinesin light chain 1-like [K10407]
- KLC1 (104038966): kinesin light chain 1 isoform X1 [K10407]
- ACBD3 (104031623): Golgi resident protein GCP60 [K23935]
- RHOA (104026505): transforming protein RhoA [K04513]
- M6PR (104032509): LOW QUALITY PROTEIN: cation-dependent mannose-6-phosphate receptor [K10089]
- RAB9A (104026900): ras-related protein Rab-9A [K07899]
- RAB9B (104026885): ras-related protein Rab-9B [K07900]
- GCC2 (104029991): GRIP and coiled-coil domain-containing protein 2 [K20282]
- PFN4 (104025753): profilin-4 [K05759]
- PFN2 (104026649): profilin-2 [K05759]
- PFN3 (104035652): LOW QUALITY PROTEIN: profilin-3 [K05759]
- EXOC7 (104031887): exocyst complex component 7 [K07195]
- EXOC5 (104024853): exocyst complex component 5 [K19984]
- RALA (104025679): ras-related protein Ral-A [K07834]
- ACTG1 (104025725): actin, cytoplasmic 2-like [K05692]
- ACTB (104026204): LOW QUALITY PROTEIN: actin, cytoplasmic 1-like [K05692]
- 104026703: actin, cytoplasmic type 5 isoform X1 [K05692]
- ANXA2 (104038151): annexin A2 [K17092]
- RHOJ (104038203): rho-related GTP-binding protein RhoJ [K07864]
- RHOG (104036101): rho-related GTP-binding protein RhoG [K07863]
- ELMO2 (104039153): engulfment and cell motility protein 2 [K18985]
- ROCK2 (104028422): rho-associated protein kinase 2 [K17388; EC 2.7.11.39]
- MYL2 (104038919): myosin regulatory light chain 2A, cardiac muscle isoform [K10351]
- MYL9 (104029563): myosin regulatory light polypeptide 9-like [K12755]
- MYL10 (104027930): myosin regulatory light chain 2B, cardiac muscle isoform isoform X1 [K12756]
- 104026412: myosin regulatory light chain 2, smooth muscle minor isoform isoform X1 [K12757]
- FHOD1 (104036329): FH1/FH2 domain-containing protein 1 [K23938]
- CDC42 (104039075): cell division control protein 42 homolog isoform X1 [K04393]
- RAC1 (104037163): ras-related C3 botulinum toxin substrate 1 [K04392]
- NCKAP1 (104034513): nck-associated protein 1 [K05750]
- CYFIP2 (104031118): cytoplasmic FMR1-interacting protein 2 isoform X1 [K05749]
- 104034158: LOW QUALITY PROTEIN: cytoplasmic FMR1-interacting protein 1-like [K05749]
- ABI1 (104029231): abl interactor 1 [K23649]
- WASF3 (104025291): wiskott-Aldrich syndrome protein family member 3 [K06083]
- ACTR2 (104030530): actin-related protein 2 [K17260]
- ACTR3B (104031746): actin-related protein 3B [K18584]
- ACTR3 (104038906): actin-related protein 3 [K18584]
- ARPC1A (104025360): actin-related protein 2/3 complex subunit 1A [K05757]
- ARPC1B (104030551): actin-related protein 2/3 complex subunit 1B [K05757]
- ARPC2 (104036055): actin-related protein 2/3 complex subunit 2 [K05758]
- ARPC3 (104025703): actin-related protein 2/3 complex subunit 3 [K05756]
- ARPC4 (104028221): actin-related protein 2/3 complex subunit 4 [K05755]
- ARPC5 (104030273): actin-related protein 2/3 complex subunit 5 [K05754]
- ARPC5L (104035651): actin-related protein 2/3 complex subunit 5-like protein [K05754]
- PAK1 (104035549): serine/threonine-protein kinase PAK 1 [K04409; EC 2.7.11.1]
- PAK3 (104027281): serine/threonine-protein kinase PAK 3 isoform X1 [K05733; EC 2.7.11.1]
- MYO6 (104024486): unconventional myosin-VI [K10358]
- PIK3CB (104032071): phosphatidylinositol 4,5-bisphosphate 3-kinase catalytic subunit beta isoform [K00922; EC 2.7.1.153]
- PIK3CA (104032835): phosphatidylinositol 4,5-bisphosphate 3-kinase catalytic subunit alpha isoform [K00922; EC 2.7.1.153]
- PIK3CD (104033091): phosphatidylinositol 4,5-bisphosphate 3-kinase catalytic subunit delta isoform [K00922; EC 2.7.1.153]
- PIK3CG (104028945): LOW QUALITY PROTEIN: phosphatidylinositol 4,5-bisphosphate 3-kinase catalytic subunit gamma isoform [K21289; EC 2.7.1.153]
- PIK3C2A (104034788): phosphatidylinositol 4-phosphate 3-kinase C2 domain-containing subunit alpha [K00923; EC 2.7.1.154]
- CYTH4 (104034059): cytohesin-4 [K18441]
- CYTH3 (104038595): cytohesin-3 [K18441]
- ARF6 (104026861): ADP-ribosylation factor 6 [K07941]
- ARF1 (104038173): ADP-ribosylation factor 1 [K07937]
- SNX9 (104031646): sorting nexin-9 [K17923]
- SNX18 (104034031): sorting nexin-18 [K17923]
- SNX33 (104034973): sorting nexin-33 [K17923]
- WASL (104033635): neural Wiskott-Aldrich syndrome protein isoform X1 [K23612]
- 104027571: toll-like receptor 10 [K10169]
- 104035250: toll-like receptor 2 type-1 [K10159]
- TIRAP (104028206): toll/interleukin-1 receptor domain-containing adapter protein [K05403]
- MYD88 (104026211): myeloid differentiation primary response protein MyD88 [K04729]
- TLR4 (104030095): LOW QUALITY PROTEIN: toll-like receptor 4 [K10160]
- LY96 (104023730): lymphocyte antigen 96 [K05400]
- TLR5 (104032919): toll-like receptor 5 [K10168]
- IRAK4 (104024819): interleukin-1 receptor-associated kinase 4 [K04733; EC 2.7.11.1]
- TRAF6 (104023738): TNF receptor-associated factor 6 [K03175; EC 2.3.2.27]
- TAB1 (104024811): TGF-beta-activated kinase 1 and MAP3K7-binding protein 1 [K04403]
- TAB2 (104028690): LOW QUALITY PROTEIN: TGF-beta-activated kinase 1 and MAP3K7-binding protein 2 [K04404]
- TAB3 (104030137): TGF-beta-activated kinase 1 and MAP3K7-binding protein 3 [K12793]
- CHUK (104039002): inhibitor of nuclear factor kappa-B kinase subunit alpha [K04467; EC 2.7.11.10]
- IKBKB (104024544): inhibitor of nuclear factor kappa-B kinase subunit beta [K07209; EC 2.7.11.10]
- NFKBIA (104025795): NF-kappa-B inhibitor alpha [K04734]
- NFKB1 (104032224): nuclear factor NF-kappa-B p105 subunit [K02580]
- NOD1 (104033937): nucleotide-binding oligomerization domain-containing protein 1 [K08727]
- HSP90AA1 (104024957): heat shock protein HSP 90-alpha [K04079]
- HSP90AB1 (104037911): heat shock protein HSP 90-beta [K04079]
- HSP90B1 (104024896): endoplasmin [K09487]
- 104028352: receptor-interacting serine/threonine-protein kinase 2-like [K08846; EC 2.7.11.1]
- RIPK2 (104035174): receptor-interacting serine/threonine-protein kinase 2 [K08846; EC 2.7.11.1]
- CSE1L (104032163): exportin-2 [K18423]
- KPNA1 (104025038): importin subunit alpha-5 [K23940]
- KPNA4 (104034195): importin subunit alpha-3 [K23583]
- KPNA3 (104036815): importin subunit alpha-4 [K23583]
- HRAS (104033574): GTPase HRas [K02833]
- RAF1 (104038505): RAF proto-oncogene serine/threonine-protein kinase [K04366; EC 2.7.11.1]
- MAP2K1 (104025495): dual specificity mitogen-activated protein kinase kinase 1 [K04368; EC 2.7.12.2]
- MAP2K2 (104024608): dual specificity mitogen-activated protein kinase kinase 2 [K04369; EC 2.7.12.2]
- MAPK1 (104038181): mitogen-activated protein kinase 1 [K04371; EC 2.7.11.24]
- MAP2K3 (104033009): dual specificity mitogen-activated protein kinase kinase 3 [K04432; EC 2.7.12.2]
- MAP2K6 (104033039): dual specificity mitogen-activated protein kinase kinase 6 [K04433; EC 2.7.12.2]
- MAPK11 (104025822): mitogen-activated protein kinase 11-like [K04441; EC 2.7.11.24]
- MAPK12 (104027053): mitogen-activated protein kinase 12 [K04441; EC 2.7.11.24]
- MAPK13 (104038309): mitogen-activated protein kinase 13 [K04441; EC 2.7.11.24]
- MAPK14 (104038310): mitogen-activated protein kinase 14 [K04441; EC 2.7.11.24]
- MAP2K4 (104025559): LOW QUALITY PROTEIN: dual specificity mitogen-activated protein kinase kinase 4-like [K04430; EC 2.7.12.2]
- MAPK9 (104028500): mitogen-activated protein kinase 9 isoform X1 [K04440; EC 2.7.11.24]
- MAPK8 (104029380): mitogen-activated protein kinase 8 [K04440; EC 2.7.11.24]
- MAPK10 (104034219): mitogen-activated protein kinase 10-like [K04440; EC 2.7.11.24]
- 104034464: mitogen-activated protein kinase 10-like [K04440; EC 2.7.11.24]
- JUN (104026787): transcription factor AP-1 [K04448]
- IL1B (104039077): interleukin-1 receptor antagonist protein-like [K04519]
- 104033405: interleukin-8-like [K10030]
- 104033411: interleukin-8-like [K10030]
- 104033428: interleukin-8-like [K10030]
- CTNNB1 (104032336): catenin beta-1 [K02105]
- TCF7L2 (104033644): transcription factor 7-like 2 [K04491]
- LEF1 (104034615): lymphoid enhancer-binding factor 1 [K04492]
- FBXO22 (104027335): F-box only protein 22 [K10302]
- SKP1 (104025807): S-phase kinase-associated protein 1 [K03094]
- TNFRSF1A (104024674): tumor necrosis factor receptor superfamily member 1A-like [K03158]
- TRAF2 (104031731): LOW QUALITY PROTEIN: TNF receptor-associated factor 2-like [K03173; EC 2.3.2.27]
- TRADD (104036761): tumor necrosis factor receptor type 1-associated DEATH domain protein [K03171]
- BIRC2 (104024478): baculoviral IAP repeat-containing protein 2 [K16060]
- RIPK1 (104024831): receptor-interacting serine/threonine-protein kinase 1 [K02861; EC 2.7.11.1]
- GAPDH (104038096): glyceraldehyde-3-phosphate dehydrogenase [K00134; EC 1.2.1.12]
- TNFSF10 (104030813): LOW QUALITY PROTEIN: tumor necrosis factor ligand superfamily member 10-like [K04721]
- 104033452: tumor necrosis factor receptor superfamily member 10B-like [K04722]
- FADD (104025288): FAS-associated death domain protein [K02373]
- 104032112: caspase-8-like [K04398; EC 3.4.22.61]
- BAK1 (104030708): bcl-2 homologous antagonist/killer [K14021]
- 104024316: cytochrome c, somatic [K08738]
- CYCS (104026388): cytochrome c [K08738]
- CASP3 (104030021): caspase-3 [K02187; EC 3.4.22.56]
- 104029010: LOW QUALITY PROTEIN: caspase-3-like [K04397; EC 3.4.22.60]
- CASP7 (104032746): caspase-7 [K04397; EC 3.4.22.60]
- RHOH (104027234): rho-related GTP-binding protein RhoH [K07873]
- AKT1 (104030418): RAC-alpha serine/threonine-protein kinase [K04456; EC 2.7.11.1]
- AKT3 (104032465): RAC-gamma serine/threonine-protein kinase isoform X1 [K04456; EC 2.7.11.1]
- MLKL (104027574): mixed lineage kinase domain-like protein [K08849; EC 2.7.11.1]
- TXN2 (104027749): LOW QUALITY PROTEIN: thioredoxin, mitochondrial [K03671]
- TXN (104036476): thioredoxin [K03671]
- NLRP6 (104036072): NACHT, LRR and PYD domains-containing protein 3-like [K12800]
- NAIP (104028685): baculoviral IAP repeat-containing protein 1 [K12807]
- NLRC4 (104027013): NLR family CARD domain-containing protein 4 [K12805]
- 104024129: caspase-1-like [K01370; EC 3.4.22.36]
- IL18 (104025896): interleukin-18 [K05482]
